Lipoprotein biosynthesis (signal peptide cleavage) in Paracoccus subflavus

Class: Protein modification. Proteins placed by automatic annotation (unreviewed entries).

Other members. Genes: lspA (EYE42_14845, A0A4Q9G0X5), lspA (EYE42_04060, A0A4Q9G401)
